Organism: Pseudoroseomonas cervicalis PL22-11A, genome GCF_027920465.1 (Alphaproteobacteria); 10 of 18 orthologous groups of one pathway present.

- Glk, Glucokinase (COG0837; EC 2.7.1.2): PFY06_RS18330 (WP_271138065.1, 314 aa)
- Pgi, Glucose-6-phosphate isomerase (COG0166; EC 5.3.1.9): PFY06_RS03460 (WP_271137031.1, 553 aa)
- RbsK, 6-phosphofructokinase, ribokinase family (COG0524; EC 2.7.1.11): PFY06_RS01275 (WP_271136654.1, 327 aa), PFY06_RS09345 (WP_271135004.1, 309 aa), PFY06_RS17895 (WP_271138308.1, 306 aa), PFY06_RS19690 (WP_271138581.1, 311 aa)
- FbaB, Fructose bisphosphate aldolase, class IA (COG1830; EC 4.1.2.13): PFY06_RS11820 (WP_007006149.1, 307 aa)
- TpiA, Triosephosphate isomerase (COG0149; EC 5.3.1.1): PFY06_RS09120 (WP_271138008.1, 244 aa)
- GapA, Glyceraldehyde-3-phosphate dehydrogenase (COG0057; EC 1.2.1.12): PFY06_RS09390 (WP_271135013.1, 338 aa)
- Pgk, 3-phosphoglycerate kinase (COG0126; EC 2.7.2.3): PFY06_RS09385 (WP_271135012.1, 398 aa)
- GpmI, Phosphoglycerate mutase, BPG-independent (COG0696; EC 5.4.2.12): PFY06_RS05390 (WP_271137378.1, 505 aa)
- Eno, Enolase (COG0148; EC 4.2.1.11): PFY06_RS06890 (WP_271137635.1, 425 aa)
- PykF, Pyruvate kinase (COG0469; EC 2.7.1.40): PFY06_RS08685 (WP_271137961.1, 477 aa)
Not found in this genome: Hxk (COG5026), OxdD (COG2140), PfkA (COG0205), Pfk2 (COG4809), Fba (COG0191), Fba1 (COG3588), GpmA (COG0588), ApgM (COG3635)

Pathway or system: Glycolysis.
